Organism: Mycobacterium tuberculosis variant bovis AF2122/97. Proteins placed by automatic annotation (unreviewed entries).

Sub-pathway: D-ribulose 5-phosphate from D-glucose 6-phosphate (oxidative stage)
Step 3 of 3: phosphogluconate dehydrogenase (NADP(+)-dependent, decarboxylating) (EC 1.1.1.44). Genes: gnd1 (BQ2027_MB1875C, A0A1R3XZK7)
  6-phospho-D-gluconate + NADP(+) = D-ribulose 5-phosphate + CO2 + NADPH [RHEA:10116]

Pathway: pentose phosphate pathway (carbohydrate degradation) in Mycobacterium tuberculosis variant bovis AF2122/97.
